Pathway: Exopolysaccharide biosynthesis - Methanosarcina mazei C16
KEGG pathway mmac00543
Organism: Methanosarcina mazei C16 (Prokaryotes > Archaea > Methanobacteriota > Methanosarcina)
The steps and any description are KEGG's general ones. This genome's genes are matched to them by orthology.
Class: Metabolism > Glycan biosynthesis and metabolism

Genes:
MSMAC_1346: serine O-acetyltransferase [K00640; EC 2.3.1.30]
MSMAC_2779: serine O-acetyltransferase [K00640; EC 2.3.1.30]
MSMAC_1446: O-acetyl transferase [K13663; EC 2.3.1.-]
